Purine nucleoside salvage in Vagococcus teuberi

Class: Purine metabolism. Proteins placed by automatic annotation (unreviewed entries).

Member: purine-nucleoside phosphorylase (EC 2.4.2.1). Genes: BHY08_00170 (A0A1J0A389)
  a purine 2'-deoxy-D-ribonucleoside + phosphate = a purine nucleobase + 2-deoxy-alpha-D-ribose 1-phosphate [RHEA:36431]
